One subsystem of Path2Models BMID000000140797, a genome-scale metabolic model of Brucella canis (strain ATCC 23365 / NCTC 10854): 16 reactions and 19 genes.
The model assigns no subsystems; reactions are grouped by the KEGG pathway of their KEGG reaction, so a group may be only a fragment of its pathway. Arrows are two-way because the pipeline did not curate directions.

1. Biotinyl-5'-AMP:apo-[carboxylase] ligase (AMP-forming), EC 6.3.4.10, 6.3.4.11, 6.3.4.15, 6.3.4.9
   H(+) + AMP + Holo-[carboxylase] ⇌ biotinyl-5'-AMP + Apo-[carboxylase]  (intracellular)
   Genes: BCAN_RS03785 [BCAN_A0831]
   KEGG R05145

2. biotin:CoA ligase (AMP-forming), EC 6.2.1.11, 6.3.4.10, 6.3.4.11, 6.3.4.15, 6.3.4.9
   H(+) + ATP + biotin ⇌ diphosphate(3-) + biotinyl-5'-AMP  (intracellular)
   Genes: BCAN_RS03785 [BCAN_A0831]
   KEGG R01074

3. 6-Carboxyhyxanoate:CoA ligase (AMP-forming), EC 6.2.1.14
   diphosphate(3-) + AMP + pimeloyl-CoA(5-) ⇌ CoA + pimelate(2-) + ATP  (intracellular)
   Genes: MetaCyc_GJ7I_2696_MONOMER
   KEGG R03209

4. dethiobiotin:sulfur sulfurtransferase, EC 2.8.1.6
   2 H(+) + dethiobiotin(1-) + 2 S-adenosyl-L-methionine + 2 e(-) + a sulfur acceptor ⇌ biotin + 2 5'-deoxyadenosine + 2 L-methionine zwitterion  (intracellular)
   Genes: bioB [BCAN_B0494]
   KEGG R01078

5. 7,8-Diaminononanoate:carbon-dioxide cyclo-ligase, EC 6.3.3.3
   3 H(+) + dethiobiotin(1-) + ADP + phosphate ⇌ 7,8-diaminononanoate cation + CO(2) + ATP  (intracellular)
   Genes: bioD [BCAN_B0492] or MetaCyc_GJ7I_2695_MONOMER
   KEGG R03182

6. 6-Carboxyhexanoyl-CoA:L-alanine C-carboxyhexanoyltransferase (decarboxylating), EC 2.3.1.47
   H(+) + L-alanine zwitterion + pimeloyl-CoA(5-) ⇌ 8-amino-7-oxononanoic acid zwitterion + CoA + CO(2)  (intracellular)
   Genes: BCAN_RS12400 [BCAN_B0493] or MetaCyc_GJ7I_2696_MONOMER
   KEGG R03210

7. S-Adenosyl-L-methionine:8-amino-7-oxononanoate aminotransferase, EC 2.6.1.62
   8-amino-7-oxononanoic acid zwitterion + S-adenosyl-L-methionine ⇌ 7,8-diaminononanoate cation + S-adenosyl-4-methylthio-2-oxobutanoate  (intracellular)
   Genes: BCAN_RS12390 [BCAN_B0491] or MetaCyc_GJ7I_2694_MONOMER
   KEGG R03231

8. RXN-11484.c, EC 2.3.1.47
   8-amino-7-oxononanoic acid zwitterion + CO(2) + holo-[acyl-carrier protein] ⇌ Pimelyl-[acyl-carrier protein] + L-alanine zwitterion  (intracellular)
   Genes: BCAN_RS12400 [BCAN_B0493]
   KEGG R10124

9. glutaryl-[acp]-methyl-ester:malonyl-[acyl-carrier protein] C-acyltransferase (decarboxylating), EC 2.3.1.179, 2.3.1.41
   CO(2) + holo-[acyl-carrier protein] + 3-Ketopimeloyl-[acp] methyl ester ⇌ carboxyacetyl-[acyl-carrier protein] + Glutaryl-[acp] methyl ester  (intracellular)
   Genes: fabB [BCAN_A2214] or fabF [BCAN_A0466] or BCAN_RS03940 [BCAN_A0866] or BCAN_RS03945 [BCAN_A0867]
   KEGG R10119

10. glutaryl-[acp]-methyl-ester:NADP+ oxidoreductase, EC 1.3.1.10
   H(+) + NADPH + Enoylglutaryl-[acp] methyl ester ⇌ NADP(+) + Glutaryl-[acp] methyl ester  (intracellular)
   Genes: fabI [BCAN_A0424] or fabI [BCAN_A2213]
   KEGG R10118

11. 3-hydroxyglutaryl-[acp]-methyl-ester:NADP+ oxidoreductase, EC 1.1.1.100
   H(+) + NADPH + 3-Ketoglutaryl-[acp] methyl ester ⇌ NADP(+) + 3-Hydroxyglutaryl-[acp] methyl ester  (intracellular)
   Genes: fabG [BCAN_A0463] or BCAN_RS09410 [BCAN_A2086] or BCAN_RS10270 [BCAN_B0032] or fabG [BCAN_B0399] or BCAN_RS13690 [BCAN_B0789] or BCAN_RS14815 [BCAN_B1033]
   KEGG R10116

12. 3-hydroxyglutaryl-[acp]-methyl-ester hydro-lyase, EC 4.2.1.59
   H2O + Enoylglutaryl-[acp] methyl ester ⇌ 3-Hydroxyglutaryl-[acp] methyl ester  (intracellular)
   Genes: fabZ [BCAN_A1171]
   KEGG R10117

13. 3-hydroxypimeloyl-[acp]-methyl-ester:NADP+ oxidoreductase, EC 1.1.1.100
   H(+) + NADPH + 3-Ketopimeloyl-[acp] methyl ester ⇌ NADP(+) + 3-Hydroxypimeloyl-[acp] methyl ester  (intracellular)
   Genes: fabG [BCAN_A0463] or BCAN_RS09410 [BCAN_A2086] or BCAN_RS10270 [BCAN_B0032] or fabG [BCAN_B0399] or BCAN_RS13690 [BCAN_B0789] or BCAN_RS14815 [BCAN_B1033]
   KEGG R10120

14. 3-hydroxypimeloyl-[acp]-methyl-ester hydro-lyase, EC 4.2.1.59
   H2O + Enoylpimeloyl-[acp] methyl ester ⇌ 3-Hydroxypimeloyl-[acp] methyl ester  (intracellular)
   Genes: fabZ [BCAN_A1171]
   KEGG R10121

15. pimelyl-[acyl-carrier protein]-methyl-ester:NADP+ oxidoreductase, EC 1.3.1.10
   H(+) + NADPH + Enoylpimeloyl-[acp] methyl ester ⇌ Pimelyl-[acyl-carrier protein] methyl ester + NADP(+)  (intracellular)
   Genes: fabI [BCAN_A0424] or fabI [BCAN_A2213]
   KEGG R10122

16. malonyl-[acyl-carrier protein]-methyl-ester:malonyl-[acyl-carrier protein] C-acyltransferase, EC 2.3.1.179, 2.3.1.41
   CO(2) + holo-[acyl-carrier protein] + 3-Ketoglutaryl-[acp] methyl ester ⇌ carboxyacetyl-[acyl-carrier protein] + Malonyl-[acp] methyl ester  (intracellular)
   Genes: fabB [BCAN_A2214] or fabF [BCAN_A0466] or BCAN_RS03940 [BCAN_A0866] or BCAN_RS03945 [BCAN_A0867]
   KEGG R10115

Subsystem: Biotin metabolism